A KEGG organism pathway
Organism: Pleionea litopenaei (Prokaryotes > Bacteria > other Gammaproteobacteria > Pleionea)
The steps and any description are KEGG's general ones. This genome's genes are matched to them by orthology.

Genes:
* Q9312_15645: family 20 glycosylhydrolase [K12373; EC 3.2.1.52]
* Q9312_13230: glycoside hydrolase family 2 TIM barrel-domain containing protein [K01192; EC 3.2.1.25]

The pathway described above: Other glycan degradation - Pleionea litopenaei
KEGG pathway plei00511
Class: Metabolism > Glycan biosynthesis and metabolism
